Organism: Callorhinus ursinus. Proteins placed by automatic annotation (unreviewed entries).

Member: tetrahydrofolate synthase (EC 6.3.2.17). Genes: FPGS (A0A3Q7RV72)
  (6S)-5,6,7,8-tetrahydrofolyl-(gamma-L-Glu)(n) + L-glutamate + ATP = (6S)-5,6,7,8-tetrahydrofolyl-(gamma-L-Glu)(n+1) + ADP + phosphate + H(+) [RHEA:10580]

Pathway: tetrahydrofolylpolyglutamate biosynthesis (cofactor biosynthesis) in Callorhinus ursinus.
